One subsystem of EMBL GEMs Blastopirellula marina DSM 3645, a genome-scale metabolic model of Blastopirellula marina DSM 3645: 4 reactions and 2 genes.
The model file names no subsystems; reactions are grouped by the subsystem or pathway that their identifiers have in BiGG, VMH, KEGG or MetaCyc, so a group may be only a fragment of its pathway.

- 2 Fe3+ [extracellular space] + Ubiquinol [cytosol] => 2 Fe2+ [extracellular space] + 2 H+ [extracellular space] + Ubiquinone [cytosol]. Quinon:iron(III) oxidoreductase, no gene assigned.
- 2 Flavodoxin reduced + H+ + NADH + 2 NADP+ <=> 2 Flavodoxin semi oxidized + NAD+ + 2 NADPH in the cytosol. Flavodoxin : nadp reductase, no gene assigned.
- 3 H+ [cytosol] + NADH [cytosol] + Ubiquinone [cytosol] => NAD+ [cytosol] + 2 H+ [extracellular space] + Ubiquinol [cytosol]. NADH dehydrogenase, encoded by WP_002650655.1.
- FADH2 + Ubiquinone => FAD + Ubiquinol in the cytosol. Succinate dehydrogenase cytochrome b, encoded by WP_002654752.1.

Subsystem: Energy Metabolism